A KEGG organism pathway
Organism: Thermococcus gorgonarius (Prokaryotes > Archaea > Methanobacteriota > Thermococcus)
Derived from the reference map by orthology, which does not show that the pathway is active here.

Reaction sequence 1
1) D-Fructose 6-phosphate <=> D-arabino-Hex-3-ulose 6-phosphate. D-arabino-Hex-3-ulose 6-phosphate <=> D-Fructose 6-phosphate (R05339, EC 5.3.1.27). Catalysed by 3-hexulose-6-phosphate synthase / 6-phospho-3-hexuloisomerase: A3K92_01750.
2) D-arabino-Hex-3-ulose 6-phosphate <=> D-Ribulose 5-phosphate. D-Ribulose 5-phosphate + Formaldehyde <=> D-arabino-Hex-3-ulose 6-phosphate (R05338, EC 4.1.2.43). Catalysed by 3-hexulose-6-phosphate synthase / 6-phospho-3-hexuloisomerase: A3K92_01750.
3) D-Ribulose 5-phosphate <=> D-Ribose 5-phosphate. D-Ribose 5-phosphate <=> D-Ribulose 5-phosphate (R01056, EC 5.3.1.6). Catalysed by ribose 5-phosphate isomerase A: A3K92_01270.

Further reactions
D-Fructose 6-phosphate <=> alpha-D-Glucose 6-phosphate. alpha-D-Glucose 6-phosphate <=> D-Fructose 6-phosphate (R13199, EC 5.3.1.9). Catalysed by glucose-6-phosphate isomerase, archaeal: A3K92_05840.
alpha-D-Glucose 6-phosphate <=> beta-D-Glucose 6-phosphate (R02739, EC 5.3.1.9). Catalysed by glucose-6-phosphate isomerase, archaeal: A3K92_05840.
D-Fructose 1,6-bisphosphate <=> D-Glyceraldehyde 3-phosphate. D-Fructose 1,6-bisphosphate <=> Glycerone phosphate + D-Glyceraldehyde 3-phosphate (R01068, EC 4.1.2.13). Catalysed by fructose 1,6-bisphosphate aldolase/phosphatase: A3K92_09140; fructose-bisphosphate aldolase, class I: A3K92_05130.
D-Ribose 5-phosphate <=> 5-Phospho-alpha-D-ribose 1-diphosphate. ATP + D-Ribose 5-phosphate <=> AMP + 5-Phospho-alpha-D-ribose 1-diphosphate (R01049, EC 2.7.6.1). Catalysed by ribose-phosphate pyrophosphokinase: A3K92_00390.
D-Glyceraldehyde => D-Glycerate. D-Glyceraldehyde + H2O + Oxidized ferredoxin <=> D-Glycerate + H+ + Reduced ferredoxin (R08571, EC 1.2.7.5). Catalysed by aldehyde:ferredoxin oxidoreductase: A3K92_01145, A3K92_05265, A3K92_03445, A3K92_03540.
D-Fructose 1,6-bisphosphate => D-Fructose 6-phosphate. D-Fructose 1,6-bisphosphate + H2O <=> D-Fructose 6-phosphate + Orthophosphate (R00762, EC 3.1.3.11). Catalysed by fructose 1,6-bisphosphate aldolase/phosphatase: A3K92_09140.
D-Fructose 6-phosphate => D-Fructose 1,6-bisphosphate. ADP + D-Fructose 6-phosphate <=> AMP + D-Fructose 1,6-bisphosphate (R05805, EC 2.7.1.146). Catalysed by ADP-dependent phosphofructokinase/glucokinase: A3K92_05080, A3K92_05775.
alpha-D-Glucose 6-phosphate <=> beta-D-Fructose 6-phosphate (R02740, EC 5.3.1.9). Catalysed by glucose-6-phosphate isomerase, archaeal: A3K92_05840.
alpha-D-Ribose 1-phosphate <=> D-Ribose 5-phosphate (R01057, EC 5.4.2.2, 5.4.2.7). Catalysed by phosphomannomutase / phosphoglucomutase: A3K92_05765; phosphopentomutase: A3K92_06255.
2-Deoxy-D-ribose 1-phosphate <=> 2-Deoxy-D-ribose 5-phosphate (R02749, EC 5.4.2.7). Catalysed by phosphopentomutase: A3K92_06255.
2-Deoxy-D-ribose 5-phosphate <=> D-Glyceraldehyde 3-phosphate. 2-Deoxy-D-ribose 5-phosphate <=> D-Glyceraldehyde 3-phosphate + Acetaldehyde (R01066, EC 4.1.2.4). Catalysed by deoxyribose-phosphate aldolase: A3K92_08815.
D-Ribose 1,5-bisphosphate <=> D-Ribulose 1,5-bisphosphate (R10555, EC 5.3.1.29). Catalysed by ribose 1,5-bisphosphate isomerase: A3K92_02045.
alpha-D-Ribose 1-phosphate => D-Ribose 1,5-bisphosphate. ADP + alpha-D-Ribose 1-phosphate <=> AMP + D-Ribose 1,5-bisphosphate (R11535, EC 2.7.1.212). Catalysed by alpha-D-ribose-1-phosphate 5-kinase (ADP): A3K92_08995.

Name of this pathway: Pentose phosphate pathway - Thermococcus gorgonarius
KEGG pathway tgg00030
Class: Metabolism > Carbohydrate metabolism

The pentose phosphate pathway is a process of glucose turnover that produces NADPH as reducing equivalents and pentoses as essential parts of nucleotides. There are two different phases in the pathway. One is irreversible oxidative phase in which glucose-6P is converted to ribulose-5P by oxidative decarboxylation, and NADPH is generated. The other is reversible non-oxidative phase in which phosphorylated sugars are interconverted to generate xylulose-5P, ribulose-5P, and ribose-5P. Phosphoribosyl pyrophosphate (PRPP) formed from ribose-5P is an activated compound used in the biosynthesis of histidine and purine/pyrimidine nucleotides. This pathway map also shows the Entner-Doudoroff pathway where 6-P-gluconate is dehydrated and then cleaved into pyruvate and glyceraldehyde-3P.

Modules complete in this genome
PRPP biosynthesis, ribose-5P => PRPP (M00005)
Pentose phosphate pathway, archaea, fructose-6P => ribose-5P (M00580)
Pentose bisphosphate pathway (nucleoside degradation), archaea, nucleoside/NMP => 3-PGA/glycerone phosphate (M00968)
